Organism: Pseudonocardia thermophila. Proteins placed by automatic annotation (unreviewed entries).

Sub-pathway: NH(3) and pyruvate from L-alanine
Step 1 of 1: alanine dehydrogenase (EC 1.4.1.1). Genes: SAMN05443637_101384 (A0A1M6NPJ7)
  L-alanine + NAD(+) + H2O = pyruvate + NH4(+) + NADH + H(+) [RHEA:18405]

Pathway: L-alanine degradation via dehydrogenase pathway (amino-acid degradation) in Pseudonocardia thermophila.
